Biotin biosynthesis in Actinomadura bangladeshensis

Class: Cofactor biosynthesis. Proteins placed by automatic annotation (unreviewed entries).

Sub-pathway: 7,8-diaminononanoate from 8-amino-7-oxononanoate (SAM route)
Step 1 of 1: adenosylmethionine--8-amino-7-oxononanoate transaminase (EC 2.6.1.62). Genes: bioA (E1284_36635, A0A4R4N746)
  (8S)-8-amino-7-oxononanoate + S-adenosyl-L-methionine = S-adenosyl-4-methylsulfanyl-2-oxobutanoate + (7R,8S)-7,8-diammoniononanoate [RHEA:16861]

Sub-pathway: biotin from 7,8-diaminononanoate
Step 1 of 2: dethiobiotin synthase (EC 6.3.3.3). Genes: bioD (E1284_17690, A0A4R4NYC3)
  (7R,8S)-7,8-diammoniononanoate + CO2 + ATP = (4R,5S)-dethiobiotin + ADP + phosphate + 3 H(+) [RHEA:15805]
Step 2 of 2: biotin synthase (EC 2.8.1.6). Genes: bioB (E1284_17695, A0A4R4NWE2)
  (4R,5S)-dethiobiotin + (sulfur carrier)-SH + 2 reduced [2Fe-2S]-[ferredoxin] + 2 S-adenosyl-L-methionine = (sulfur carrier)-H + biotin + 2 5'-deoxyadenosine + 2 L-methionine + 2 oxidized [2Fe-2S]-[ferredoxin] [RHEA:22060]
